Ruminiclostridium cellulolyticum H10
====================================

Carbohydrate-active enzymes of this genome, by CAZy family (locus or protein name [GenBank protein]).
Taxonomy ID: 394503
Lineage: cellular organisms; Bacteria; Bacillati; Bacillota; Clostridia; Eubacteriales; Oscillospiraceae; Ruminiclostridium; Ruminiclostridium cellulolyticum
Glycoside Hydrolases (GH) in 100 proteins; GlycosylTransferases (GT) in 28 proteins; Polysaccharide Lyases (PL) in 4 proteins; Carbohydrate Esterases (CE) in 13 proteins; Carbohydrate-Binding Modules (CBM) in 53 proteins

GH1 (1): cellodextrin glucohydrolase (Ccel_0374) [ACL74759.1]
GH2 (4): Ccel_1013 [ACL75375.1]; Ccel_0992 [ACL75354.1]; Ccel_1670 [ACL76021.1]; Ccel_0154 [ACL74542.1]
GH2+CBM6 (1): Ccel_1239 [ACL75595.1]
GH3 (4): Ccel_1139 [ACL75496.1]; Ccel_3410 [ACL77698.1]; β-glucosidase 3A (Ccel_2454) [ACL76783.1]; Ccel_0203 [ACL74590.1]
GH4 (2): Ccel_1002 [ACL75364.1]; Ccel_3426 [ACL77714.1]
GH5 (4): endo-β-1,4-glucanase A (CelA; Cca; EG-3C; RceCel5A; Ccel_1099) [AAA23221.1]; cellulase N (CelN; Ccel_0740) [ACL75118.1]; mannanase 5K (Man5K; Ccel_0736) [ACL75115.1]; CMCase (P66;Ccel_2337) [ACL76673.1]
GH5+CBM11 (1): endo-β-1,4-glucanase D (CelD;CelCCD;EGCCD;Ccel_0840) [ACL75216.1]
GH5+CBM17+CBM28 (1): β-1,4-glucanase 5I (Cel5I; Ccel_0428) [ACL74811.1]
GH5+CBM32 (1): Ccel_0379 (P76) [ACL74764.1]
GH8 (3): endo-β-1,4-glucanase C (CelC;Ccel_0730) [ACL75109.1]; reducing-end-xylose releasing exo-oligoxylanase (XuaF; Ccel_1258) [ACL75614.1]; Ccel_1298 [ACL75653.1]
GH9 (3): cellulase M / 9M (CelM; Ccel_0737) [ACL75116.1]; cellulase 9W (Ccel_2226) [ACL76568.1]; cellulase 9U / cellulase 9S (Ccel_0755) [ACL75133.1]
GH9+CBM3 (6): endo-β-1,4-glucanase 9G (CelG; Ccel_0731) [ACL75110.1]; cellulase 9J (CelJ; Ccel_0735) [ACL75114.1]; cellulase 9H (CelH; Ccel_0734) [ACL75113.1]; cellulase 9Q (Ccel_0231) [ACL74618.1]; cellulase 9P (P90; Ccel_0753) [ACL75131.1]; β-glucanase 9T (Ccel_1249) [ACL75605.1]
GH9+CBM3+CBM3 (1): cellulase 9R (Ccel_1648) [ACL75999.1]
GH10 (2): xylanase (P41a;Ccel_0931) [ACL75297.1]; Ccel_0153 [ACL74541.1]
GH10+CBM6 (1): Ccel_1230 [ACL75586.1]
GH11 (2): xylanase (P32a,Ccel_0750) [ACL75128.1]; Ccel_1866 [ACL76214.1]
GH15 (1): Ccel_0335 [ACL74721.1]
GH18 (4): Ccel_1550 [ACL75902.1]; Ccel_2893 [ACL77187.1]; Ccel_0643 [ACL75024.1]; Ccel_2820 [ACL77114.1]
GH23 (2): Ccel_0815 [ACL75193.1]; Ccel_2073 [ACL76418.1]
GH27 (1): Ccel_1597 (P50) [ACL75949.1]
GH27+CBM6 (1): α-galactosidase (Ccel_1237) [ACL75593.1]
GH30 (1): Ccel_0649 [ACL75030.1]
GH30+CBM6 (1): Ccel_1242 [ACL75598.1]
GH31 (2): Ccel_1004 [ACL75366.1]; α-xylosidase 31A (Ccel_2455) [ACL76784.1]
GH39 (1): exo-oligoxylanase (XuaG; Ccel_1259) [ACL75615.1]
GH42 (1): β-galactosidase 42A (Ccel_2451) [ACL76780.1]
GH43 (3): Ccel_1972 [ACL76320.1]; Ccel_1011 [ACL75373.1]; Ccel_2614 [ACL76942.1]
GH43+CBM35+CBM35+CBM35+CBM35 (1): Ccel_3240 [ACL77529.1]
GH43+CBM6 (3): α-L-arabinofuranosidase (Ccel_1229) [ACL75585.1]; β-xylosidase (Ccel_1231) [ACL75587.1]; bifunctional β-xylosidase / α-L-arabinofuranosidase (Ccel_1235) [ACL75591.1]
GH43+CBM91 (2): Ccel_3438 [ACL77726.1]; α-L-arabinofuranosidase (XuaE; Ccel_1257) [ACL75613.1]
GH43+CBM91+CBM6 (1): α-L-arabinofuranosidase (Ccel_1233) [ACL75589.1]
GH44+CBM44 (1): xyloglucanase 44O (P99; Ccel_0429) [ACL74812.1]
GH48 (1): processive endo-cellulase F (CelF;Ccel_0729) [ACL75108.1]
GH51 (3): Ccel_1221 [ACL75577.1]; Ccel_1036 [ACL75398.1]; α-L-arabinofuranosidase (XuaD; Ccel_1255) [ACL75611.1]
GH53 (1): Ccel_2123 [ACL76467.1]
GH59+CBM6 (1): β-galactosidase (Gal59A;Ccel_1238) [ABG76970.1]
GH62+CBM6 (1): α-L-arabinofuranosidase (Ccel_1234) [ACL75590.1]
GH62+CBM6+CE6 (1): α-L-arabinofuranosidase (Ccel_1240) [ACL75596.1]
GH65 (1): Ccel_3243 [ACL77532.1]
GH67 (1): Ccel_0141 [ACL74529.1]
GH73 (1): Ccel_1562 [ACL75914.1]
GH74 (1): exo-xyloglucanase 74A (Ccel_1207) [ACL75564.1]
GH94 (4): cellodextrin phosphorylase (CdpA; Ccel_1439) [ACL75793.1]; cellodextrin phisphorylase (CdpC; Ccel_3412) [ACL77700.1]; cellobiose phosphorylase (CbpA; Ccel_2109) [ACL76454.1]; cellodextrin phosporylase (CdpB; Ccel_2354) [ACL76688.1]
GH95 (1): Ccel_1020 [ACL75382.1]
GH95+CBM32+CBM6 (1): Ccel_1241 [ACL75597.1]
GH120 (1): Ccel_1549 [ACL75901.1]
GH130 (2): Ccel_3003 [ACL77297.1]; Ccel_3001 [ACL77295.1]
GH133 (1): Ccel_2288 [ACL76625.1]
GH141+CBM6 (1): Ccel_1656 [ACL76007.1]
GH141+CBM9 (1): Ccel_0993 [ACL75355.1]
GH146 (1): Ccel_0997 [ACL75359.1]
GH146+CBM22 (1): Ccel_1236 (Orf3) [ACL75592.1]
GT1 (4): Ccel_0972 [ACL75334.1]; Ccel_2327 [ACL76663.1]; Ccel_2325 [ACL76661.1]; Ccel_3181 [ACL77471.1]
GT2 (6): Ccel_0333 [ACL74720.1]; Ccel_1816 [ACL76166.1]; Ccel_1813 [ACL76163.1]; Ccel_1811 [ACL76161.1]; Ccel_1307 [ACL75661.1]; Ccel_1988 [ACL76336.1]
GT4 (2): Ccel_2883 [ACL77177.1]; Ccel_1773 [ACL76124.1]
GT5 (2): Ccel_1888 [ACL76236.1]; Ccel_1334 [ACL75688.1]
GT26 (1): Ccel_2921 [ACL77215.1]
GT28 (3): Ccel_0483 [ACL74865.1]; Ccel_0486 [ACL74868.1]; Ccel_0034 [ACL74422.1]
GT35 (1): Ccel_2215 [ACL76557.1]
GT39 (1): Ccel_2417 [ACL76747.1]
GT51 (1): Ccel_2876 [ACL77170.1]
GT84+GH189+GH94 (1): Ccel_2577 [ACL76905.1]
GT119 (4): Ccel_0482 [ACL74864.1]; Ccel_0474 [ACL74856.1]; Ccel_2477 [ACL76805.1]; Ccel_2934 [ACL77228.1]
GT121 (1): Ccel_2933 [ACL77227.1]
GTnc (1): Ccel_2930 [ACL77224.1]
PL1 (1): Ccel_2243 [ACL76585.1]
PL10 (1): Ccel_1245 [ACL75601.1]
PL11 (2): rhamnogalacturonan lyase 11Y (Rgl11Y;Ccel_0739) [ACL75117.1]; Ccel_0417 [ACL74801.1]
CE2 (1): Ccel_2162 (P42) [ACL76504.1]
CE3 (1): Ccel_2395 [ACL76728.1]
CE4 (4): Ccel_0567 [ACL74948.1]; Ccel_2251 [ACL76592.1]; Ccel_0286 [ACL74673.1]; Ccel_0571 [ACL74952.1]
CE7 (1): Ccel_0210 [ACL74597.1]
CE8 (1): Ccel_1246 [ACL75602.1]
CE20 (1): acetylesterase (XuaJ; Ccel_1262) [ACL75618.1]
CEnc+CBM6 (1): Ccel_1232 [ACL75588.1]
CBM3 (2): scaffoldin (CipC;Ccel_0728) [ACL75107.1]; Ccel_1491 (HycP) [ACL75844.1]
CBM4+GH9 (2): cellulase 9E (CelE; Ccel_0732) [ACL75111.1]; Ccel_2392 [ACL76725.1]
CBM9+CE1 (1): Ccel_2669 (possible fragment) [ACL76991.1]
CBM9+CEnc (1): Ccel_3463 [ACL77751.1]
CBM13 (1): Ccel_2530 [ACL76858.1]
CBM22+CBM22+CBM22+GH10+CBM9 (1): Ccel_2319 [ACL76655.1]
CBM22+CBM22+GH10+CBM9 (1): Ccel_2320 [ACL76656.1]
CBM30+GH9 (1): endo-xyloglucanase 9X (Ccel_2621) [ACL76949.1]
CBM35+GH26 (2): mannanase (ManA;Ccel_0752) [ACL75130.1]; Ccel_1551 [ACL75903.1]
CBM48+GH13 (1): Ccel_0053 [ACL74441.1]
CBM50+CBM50+GH18 (1): Ccel_1111 [ACL75469.1]
CBM54 (1): Ccel_0275 [ACL74662.1]
CBM108 (1): Ccel_2442 [ACL76771.1]
CBMnc (2): Ccel_0881 [ACL75253.1]; Ccel_2169 [ACL76511.1]